Organism: Sorghum bicolor
Source: PlantRegMap
Method: promoter motif matches that lie in conserved elements or pass the FunTFBS conservation filter

Targets with a functional binding site (FunTFBS) (52):
Sobic.001G034100, Sobic.001G061500, Sobic.001G076400, Sobic.001G105000, Sobic.001G179200, Sobic.001G246800, Sobic.001G352500, Sobic.001G398400, Sobic.001G398450, Sobic.001G450700, Sobic.002G067500, Sobic.003G138900, Sobic.003G144600, Sobic.003G198150, Sobic.003G260800, Sobic.003G300900, Sobic.003G329800, Sobic.003G391100, Sobic.003G440700, Sobic.004G037200, Sobic.004G327100, Sobic.004G352700, Sobic.005G042900, Sobic.005G166100, Sobic.005G166300,
Sobic.006G076400, Sobic.006G089200, Sobic.006G108400, Sobic.006G108832, Sobic.006G144800, Sobic.006G184500, Sobic.006G236800, Sobic.006G238700, Sobic.006G250400, Sobic.007G020300, Sobic.007G033800, Sobic.007G034300, Sobic.007G035600, Sobic.007G176100, Sobic.007G184400, Sobic.007G184500, Sobic.008G080900, Sobic.008G125700, Sobic.008G147900, Sobic.008G159901, Sobic.009G016800, Sobic.009G040400, Sobic.009G124700, Sobic.009G207000, Sobic.009G254900,
Sobic.010G002900, Sobic.010G003400

Targets with a motif in a conserved element (207):
Sobic.001G022500, Sobic.001G022600, Sobic.001G039400, Sobic.001G048766, Sobic.001G054300, Sobic.001G059900, Sobic.001G069700, Sobic.001G091701, Sobic.001G091801, Sobic.001G091900, Sobic.001G095500, Sobic.001G118100, Sobic.001G146100, Sobic.001G174900, Sobic.001G181800, Sobic.001G181900, Sobic.001G193200, Sobic.001G195000, Sobic.001G202600, Sobic.001G208100, Sobic.001G240100, Sobic.001G244600, Sobic.001G252800, Sobic.001G282900, Sobic.001G296400,
Sobic.001G297500, Sobic.001G301000, Sobic.001G308200, Sobic.001G381800, Sobic.001G386200, Sobic.001G402400, Sobic.001G403200, Sobic.001G405300, Sobic.001G415300, Sobic.001G426200, Sobic.001G434300, Sobic.001G440600, Sobic.001G456000, Sobic.001G485400, Sobic.001G489900, Sobic.001G518100, Sobic.001G535500, Sobic.002G055900, Sobic.002G060900, Sobic.002G139300, Sobic.002G194000, Sobic.002G202400, Sobic.002G242200, Sobic.002G258100, Sobic.002G330000,
Sobic.002G330300, Sobic.002G337300, Sobic.002G354900, Sobic.002G359000, Sobic.002G362700, Sobic.002G374100, Sobic.002G380700, Sobic.003G021800, Sobic.003G026300, Sobic.003G026900, Sobic.003G034000, Sobic.003G041900, Sobic.003G046700, Sobic.003G054400, Sobic.003G064700, Sobic.003G078800, Sobic.003G093400, Sobic.003G101850, Sobic.003G117700, Sobic.003G119500, Sobic.003G134400, Sobic.003G153800, Sobic.003G163100, Sobic.003G184300, Sobic.003G197100,
Sobic.003G206400, Sobic.003G212100, Sobic.003G236701, Sobic.003G241500, Sobic.003G264800, Sobic.003G275300, Sobic.003G332200, Sobic.003G344501, Sobic.003G353600, Sobic.003G363100, Sobic.003G367500, Sobic.003G370100, Sobic.003G375600, Sobic.003G379500, Sobic.003G379800, Sobic.003G380500, Sobic.004G036800, Sobic.004G054300, Sobic.004G056400, Sobic.004G058600, Sobic.004G075000, Sobic.004G146200, Sobic.004G175200, Sobic.004G178000, Sobic.004G202600,
Sobic.004G202700, Sobic.004G219600, Sobic.004G227400, Sobic.004G244100, Sobic.004G249500, Sobic.004G266400, Sobic.004G310300, Sobic.004G312300, Sobic.004G317300, Sobic.004G333300, Sobic.005G014600, Sobic.005G016500, Sobic.005G020600, Sobic.005G055000, Sobic.005G132400, Sobic.005G142300, Sobic.005G165900, Sobic.005G203800, Sobic.005G207100, Sobic.006G025000, Sobic.006G028200, Sobic.006G036300, Sobic.006G066800, Sobic.006G074000, Sobic.006G083300,
Sobic.006G116500, Sobic.006G127750, Sobic.006G129000, Sobic.006G138400, Sobic.006G154400, Sobic.006G156300, Sobic.006G162300, Sobic.006G183701, Sobic.006G200000, Sobic.006G209400, Sobic.006G214300, Sobic.006G259100, Sobic.006G261300, Sobic.006G267800, Sobic.006G270300, Sobic.006G276100, Sobic.007G020700, Sobic.007G023300, Sobic.007G025900, Sobic.007G028900, Sobic.007G051200, Sobic.007G051700, Sobic.007G056700, Sobic.007G078000, Sobic.007G119800,
Sobic.007G125500, Sobic.007G130000, Sobic.007G136500, Sobic.007G143300, Sobic.007G156500, Sobic.007G165701, Sobic.007G173200, Sobic.007G178200, Sobic.007G181400, Sobic.007G182101, Sobic.007G192000, Sobic.007G197100, Sobic.008G018500, Sobic.008G035900, Sobic.008G066000, Sobic.008G103400, Sobic.008G132700, Sobic.008G134900, Sobic.009G000600, Sobic.009G015100, Sobic.009G020900, Sobic.009G050600, Sobic.009G095100, Sobic.009G100500, Sobic.009G101400,
Sobic.009G107200, Sobic.009G129500, Sobic.009G130900, Sobic.009G134600, Sobic.009G137500, Sobic.009G138200, Sobic.009G165400, Sobic.009G167900, Sobic.009G170800, Sobic.009G178600, Sobic.009G181700, Sobic.009G181800, Sobic.009G181900, Sobic.009G212100, Sobic.009G213400, Sobic.009G230600, Sobic.009G241300, Sobic.009G255700, Sobic.009G260000, Sobic.010G019300, Sobic.010G019400, Sobic.010G064700, Sobic.010G149500, Sobic.010G180600, Sobic.010G224800,
Sobic.010G242000, Sobic.010G242100, Sobic.010G254500, Sobic.010G258600, Sobic.010G267600, Sobic.010G269400, Sobic.010G275700

Regulon: Sobic.004G237300 targets
